Glutathione biosynthesis in Chelatococcus caeni

Class: Sulfur metabolism. Proteins placed by automatic annotation (unreviewed entries).

Sub-pathway: glutathione from L-cysteine and L-glutamate
Step 2 of 2: glutathione synthase (EC 6.3.2.3). Genes: gshB (GGR16_002122, A0A840BWZ9)
  gamma-L-glutamyl-L-cysteine + glycine + ATP = glutathione + ADP + phosphate + H(+) [RHEA:13557]
